Clusters of the STRING functional association network
Organism: Planococcus rifietoensis

Elongator protein 3, MiaB family, Radical SAM, and Protein alkylation: ALS74229.1 (tRNA (N(6)-L-threonylcarbamoyladenosine(37)-C(2))- methylthiotransfera); ALS74230.1 (16S rRNA methyltransferase); prmA (Ribosomal protein L11 methyltransferase); ALS74236.1 (Coproporphyrinogen III oxidase); rlmN (23S rRNA (adenine(2503)-C2)-methyltransferase)
Mostly uncharacterized, incl. rRNA processing, and UVR domain: ALS74169.1 (Hypothetical protein); ALS74211.1 (Nif3-like dinuclear metal center hexameric protein); ALS74212.1 (SAM-dependent methyltransferase); ALS74217.1 (Phosphoenolpyruvate synthase regulatory protein); ALS74218.1 (Transcriptional repressor CcpN); ALS74539.1 (Hypothetical protein); ALS75318.1 (Cell wall hydrolase); ALS75484.1 (DNA-dependent RNA polymerase catalyzes the transcription of DNA into R); ALS75485.1 (Hypothetical protein); ALS75486.1 (RNA methyltransferase TrmH); mrnC (Ribonuclease III); cysS (cysteine--tRNA ligase); ALS75489.1 (Serine acetyltransferase); ALS75493.1 (Hypothetical protein); ALS75495.1 (ATP-dependent Clp protease ATP-binding subunit ClpC); mcsB (ATP--guanido phosphotransferase); ALS75497.1 (Nucleotide excision repair protein); ALS75498.1 (CtsR family transcriptional regulator); ALS75499.1 (Hypothetical protein); ALS75516.1 (Hypothetical protein); ALS75517.1 (MazG family protein); ALS75518.1 (Hypothetical protein); spoVG (Septation protein spoVG); ALS75525.1 (Deaminase); ALS75526.1 (Transcriptional regulator); ALS75528.1 (ABC transporter permease); rsmA (16S rRNA methyltransferase); rnmV (Ribonuclease M5); ALS75531.1 (Hypothetical protein); ALS75532.1 (Hydrolase TatD); ALS75534.1 (Transition state regulator Abh); ALS77074.1 (Sporulation protein); ALS76785.1 (Sporulation integral membrane protein YtvI); ALS76864.1 (Hypothetical protein)
Mostly uncharacterized, incl. UVR domain, and RNA polymerase sigma factor, region 3/4-like: ALS74169.1 (Hypothetical protein); ALS74211.1 (Nif3-like dinuclear metal center hexameric protein); ALS74212.1 (SAM-dependent methyltransferase); ALS74217.1 (Phosphoenolpyruvate synthase regulatory protein); ALS74218.1 (Transcriptional repressor CcpN); ALS75318.1 (Cell wall hydrolase); ALS75484.1 (DNA-dependent RNA polymerase catalyzes the transcription of DNA into R); ALS75485.1 (Hypothetical protein); ALS75486.1 (RNA methyltransferase TrmH); mrnC (Ribonuclease III); cysS (cysteine--tRNA ligase); ALS75489.1 (Serine acetyltransferase); ALS75493.1 (Hypothetical protein); ALS75495.1 (ATP-dependent Clp protease ATP-binding subunit ClpC); mcsB (ATP--guanido phosphotransferase); ALS75497.1 (Nucleotide excision repair protein); ALS75498.1 (CtsR family transcriptional regulator); ALS75499.1 (Hypothetical protein); ALS75534.1 (Transition state regulator Abh); ALS77074.1 (Sporulation protein); ALS76785.1 (Sporulation integral membrane protein YtvI); ALS76864.1 (Hypothetical protein)
Mixed, incl. UVR domain, and Ribonuclease III domain: ALS75484.1 (DNA-dependent RNA polymerase catalyzes the transcription of DNA into R); ALS75485.1 (Hypothetical protein); ALS75486.1 (RNA methyltransferase TrmH); mrnC (Ribonuclease III); cysS (cysteine--tRNA ligase); ALS75489.1 (Serine acetyltransferase); ALS75493.1 (Hypothetical protein); ALS75495.1 (ATP-dependent Clp protease ATP-binding subunit ClpC); mcsB (ATP--guanido phosphotransferase); ALS75497.1 (Nucleotide excision repair protein); ALS75498.1 (CtsR family transcriptional regulator); ALS75499.1 (Hypothetical protein)
UVR domain, and PIN-like domain superfamily: ALS75493.1 (Hypothetical protein); ALS75495.1 (ATP-dependent Clp protease ATP-binding subunit ClpC); mcsB (ATP--guanido phosphotransferase); ALS75497.1 (Nucleotide excision repair protein); ALS75498.1 (CtsR family transcriptional regulator)
Mixed, incl. Ribonuclease III domain, and O-acyltransferase activity: ALS75485.1 (Hypothetical protein); ALS75486.1 (RNA methyltransferase TrmH); mrnC (Ribonuclease III); cysS (cysteine--tRNA ligase); ALS75489.1 (Serine acetyltransferase)
Mixed, incl. Response to nutrient, and DUF34/NIF3 superfamily: ALS74169.1 (Hypothetical protein); ALS74211.1 (Nif3-like dinuclear metal center hexameric protein); ALS74212.1 (SAM-dependent methyltransferase); ALS74217.1 (Phosphoenolpyruvate synthase regulatory protein); ALS74218.1 (Transcriptional repressor CcpN); ALS76864.1 (Hypothetical protein)
Mixed, incl. rRNA processing, and G5 domain: ALS74539.1 (Hypothetical protein); ALS75516.1 (Hypothetical protein); ALS75517.1 (MazG family protein); ALS75518.1 (Hypothetical protein); spoVG (Septation protein spoVG); ALS75525.1 (Deaminase); ALS75526.1 (Transcriptional regulator); ALS75528.1 (ABC transporter permease); rsmA (16S rRNA methyltransferase); rnmV (Ribonuclease M5); ALS75531.1 (Hypothetical protein); ALS75532.1 (Hydrolase TatD)
Mixed, incl. RutC-like superfamily, and Putative sugar-binding domain: ALS74539.1 (Hypothetical protein); spoVG (Septation protein spoVG); ALS75525.1 (Deaminase); ALS75526.1 (Transcriptional regulator); ALS75528.1 (ABC transporter permease)
Mixed, incl. Cell division, and Beta-lactamase/transpeptidase-like: ALS76938.1 (Penicillin-binding protein); ALS73918.1 (Hypothetical protein); murG (Undecaprenyl-PP-MurNAc-pentapeptide-UDPGlcNAc GlcNAc transferase); ALS74198.1 (Penicillin-binding protein); ALS74269.1 (N-acetylmuramoyl-L-alanine amidase); ALS74289.1 (Septum site-determining protein MinD); minC (Septum site-determining protein MinC); ALS74291.1 (Rod shape-determining protein MreD); ALS74292.1 (Rod shape-determining protein MreC); ALS76961.1 (Rod shape-determining protein MreB); ALS74293.1 (Hypothetical protein); ALS74294.1 (Septum formation inhibitor Maf); ALS74410.1 (Peptidoglycan glycosyltransferase); murC (Cell division protein); ALS74563.1 (Cell wall hydrolase); ALS74725.1 (Peptidoglycan glycosyltransferase); ALS74947.1 (Hypothetical protein); ALS75073.1 (Rhomboid family intramembrane serine protease); murF (UDP-N-acetylmuramoylalanyl-D-glutamate--2, 6-diaminopimelate ligase); ddl (D-alanine--D-alanine ligase); ALS75079.1 (Rod shape-determining protein RodA); ALS77015.1 (D-alanyl-D-alanine carboxypeptidase); murB (UDP-N-acetylenolpyruvoylglucosamine reductase); ALS75197.1 (UDP-N-acetylmuramoylalanyl-D-glutamate--2, 6-diaminopimelate ligase); ALS75294.1 (Peptidoglycan hydrolase); ALS75512.1 (Cell division protein DivIVC); ALS77045.1 (D-alanyl-D-alanine carboxypeptidase); ALS75585.1 (Hypothetical protein); ALS75687.1 (Peptidase M23); ALS76004.1 (Hypothetical protein); ALS76272.1 (Rod shape-determining protein MreB); ALS76296.1 (Hypothetical protein); ALS76297.1 (Hypothetical protein); ALS76300.1 (Hypothetical protein); ALS76393.1 (Peptidoglycan hydrolase); ALS76619.2 (Hypothetical protein); ftsE (Cell division ATP-binding protein FtsE); ALS76662.1 (Cell division protein FtsX); ALS76663.1 (Peptidase M23); murE (UDP-N-acetylmuramyl peptide synthase); ALS76775.1 (Cell division protein FtsW); mraZ (Division/cell wall cluster transcriptional repressor MraZ); rsmH (Ribosomal RNA small subunit methyltransferase H); ftsL (Cell division protein FtsL); ALS76807.1 (Penicillin-binding protein); mraY (phospho-N-acetylmuramoyl-pentapeptide- transferase); murD (UDP-N-acetylmuramoylalanine--D-glutamate ligase); divIB (Division initiation protein); ALS76811.1 (Hypothetical protein); ALS76812.1 (Hypothetical protein); ALS76813.1 (Small basic protein); ftsA (Cell division protein FtsA); ftsZ (Cell division protein FtsZ); ALS76816.1 (YggS family pyridoxal phosphate enzyme); sepF (Cell division protein SepF); ALS76818.1 (Hypothetical protein); ALS76819.1 (RNA-binding protein); ALS76820.1 (Septum formation initiator)
Cell division, and Beta-lactamase/transpeptidase-like: ALS76938.1 (Penicillin-binding protein); murG (Undecaprenyl-PP-MurNAc-pentapeptide-UDPGlcNAc GlcNAc transferase); ALS74198.1 (Penicillin-binding protein); ALS74289.1 (Septum site-determining protein MinD); minC (Septum site-determining protein MinC); ALS74291.1 (Rod shape-determining protein MreD); ALS74292.1 (Rod shape-determining protein MreC); ALS76961.1 (Rod shape-determining protein MreB); ALS74293.1 (Hypothetical protein); ALS74294.1 (Septum formation inhibitor Maf); ALS74410.1 (Peptidoglycan glycosyltransferase); murC (Cell division protein); ALS74725.1 (Peptidoglycan glycosyltransferase); murF (UDP-N-acetylmuramoylalanyl-D-glutamate--2, 6-diaminopimelate ligase); ddl (D-alanine--D-alanine ligase); ALS75079.1 (Rod shape-determining protein RodA); ALS77015.1 (D-alanyl-D-alanine carboxypeptidase); murB (UDP-N-acetylenolpyruvoylglucosamine reductase); ALS75197.1 (UDP-N-acetylmuramoylalanyl-D-glutamate--2, 6-diaminopimelate ligase); ALS75512.1 (Cell division protein DivIVC); ALS77045.1 (D-alanyl-D-alanine carboxypeptidase); ALS76272.1 (Rod shape-determining protein MreB); murE (UDP-N-acetylmuramyl peptide synthase); ALS76775.1 (Cell division protein FtsW); mraZ (Division/cell wall cluster transcriptional repressor MraZ); rsmH (Ribosomal RNA small subunit methyltransferase H); ftsL (Cell division protein FtsL); ALS76807.1 (Penicillin-binding protein); mraY (phospho-N-acetylmuramoyl-pentapeptide- transferase); murD (UDP-N-acetylmuramoylalanine--D-glutamate ligase); divIB (Division initiation protein); ALS76811.1 (Hypothetical protein); ALS76812.1 (Hypothetical protein); ALS76813.1 (Small basic protein); ftsA (Cell division protein FtsA); ftsZ (Cell division protein FtsZ); ALS76816.1 (YggS family pyridoxal phosphate enzyme); sepF (Cell division protein SepF); ALS76818.1 (Hypothetical protein); ALS76819.1 (RNA-binding protein); ALS76820.1 (Septum formation initiator)
Cell division, and Penicillin-binding protein, transpeptidase: ALS76938.1 (Penicillin-binding protein); murG (Undecaprenyl-PP-MurNAc-pentapeptide-UDPGlcNAc GlcNAc transferase); ALS74198.1 (Penicillin-binding protein); ALS74410.1 (Peptidoglycan glycosyltransferase); murC (Cell division protein); ALS74725.1 (Peptidoglycan glycosyltransferase); murF (UDP-N-acetylmuramoylalanyl-D-glutamate--2, 6-diaminopimelate ligase); ddl (D-alanine--D-alanine ligase); ALS75079.1 (Rod shape-determining protein RodA); ALS77015.1 (D-alanyl-D-alanine carboxypeptidase); murB (UDP-N-acetylenolpyruvoylglucosamine reductase); ALS75197.1 (UDP-N-acetylmuramoylalanyl-D-glutamate--2, 6-diaminopimelate ligase); ALS75512.1 (Cell division protein DivIVC); ALS77045.1 (D-alanyl-D-alanine carboxypeptidase); murE (UDP-N-acetylmuramyl peptide synthase); ALS76775.1 (Cell division protein FtsW); mraZ (Division/cell wall cluster transcriptional repressor MraZ); rsmH (Ribosomal RNA small subunit methyltransferase H); ftsL (Cell division protein FtsL); ALS76807.1 (Penicillin-binding protein); mraY (phospho-N-acetylmuramoyl-pentapeptide- transferase); murD (UDP-N-acetylmuramoylalanine--D-glutamate ligase); divIB (Division initiation protein); ALS76811.1 (Hypothetical protein); ALS76812.1 (Hypothetical protein); ALS76813.1 (Small basic protein); ftsA (Cell division protein FtsA); ftsZ (Cell division protein FtsZ); ALS76816.1 (YggS family pyridoxal phosphate enzyme); sepF (Cell division protein SepF); ALS76818.1 (Hypothetical protein); ALS76819.1 (RNA-binding protein); ALS76820.1 (Septum formation initiator)
Peptidoglycan biosynthesis, and Cell cycle protein: ALS76938.1 (Penicillin-binding protein); murG (Undecaprenyl-PP-MurNAc-pentapeptide-UDPGlcNAc GlcNAc transferase); ALS74198.1 (Penicillin-binding protein); ALS74410.1 (Peptidoglycan glycosyltransferase); murC (Cell division protein); ALS74725.1 (Peptidoglycan glycosyltransferase); murF (UDP-N-acetylmuramoylalanyl-D-glutamate--2, 6-diaminopimelate ligase); ddl (D-alanine--D-alanine ligase); ALS75079.1 (Rod shape-determining protein RodA); ALS77015.1 (D-alanyl-D-alanine carboxypeptidase); murB (UDP-N-acetylenolpyruvoylglucosamine reductase); ALS75197.1 (UDP-N-acetylmuramoylalanyl-D-glutamate--2, 6-diaminopimelate ligase); ALS75512.1 (Cell division protein DivIVC); ALS77045.1 (D-alanyl-D-alanine carboxypeptidase); murE (UDP-N-acetylmuramyl peptide synthase); ALS76775.1 (Cell division protein FtsW); ALS76807.1 (Penicillin-binding protein); mraY (phospho-N-acetylmuramoyl-pentapeptide- transferase); murD (UDP-N-acetylmuramoylalanine--D-glutamate ligase); divIB (Division initiation protein)
Peptidoglycan synthesis, and Penicillin-binding Protein dimerisation domain: murG (Undecaprenyl-PP-MurNAc-pentapeptide-UDPGlcNAc GlcNAc transferase); ALS74198.1 (Penicillin-binding protein); murC (Cell division protein); murF (UDP-N-acetylmuramoylalanyl-D-glutamate--2, 6-diaminopimelate ligase); ddl (D-alanine--D-alanine ligase); ALS75079.1 (Rod shape-determining protein RodA); murB (UDP-N-acetylenolpyruvoylglucosamine reductase); ALS75197.1 (UDP-N-acetylmuramoylalanyl-D-glutamate--2, 6-diaminopimelate ligase); ALS75512.1 (Cell division protein DivIVC); murE (UDP-N-acetylmuramyl peptide synthase); ALS76807.1 (Penicillin-binding protein); mraY (phospho-N-acetylmuramoyl-pentapeptide- transferase); murD (UDP-N-acetylmuramoylalanine--D-glutamate ligase); divIB (Division initiation protein)
Mur ligase, C-terminal, and Glycosylation: murG (Undecaprenyl-PP-MurNAc-pentapeptide-UDPGlcNAc GlcNAc transferase); murF (UDP-N-acetylmuramoylalanyl-D-glutamate--2, 6-diaminopimelate ligase); ALS75197.1 (UDP-N-acetylmuramoylalanyl-D-glutamate--2, 6-diaminopimelate ligase); murE (UDP-N-acetylmuramyl peptide synthase); mraY (phospho-N-acetylmuramoyl-pentapeptide- transferase); murD (UDP-N-acetylmuramoylalanine--D-glutamate ligase)
Penicillin-binding Protein dimerisation domain, and Cell division site: ALS74198.1 (Penicillin-binding protein); ALS75079.1 (Rod shape-determining protein RodA); ALS75512.1 (Cell division protein DivIVC); ALS76807.1 (Penicillin-binding protein); divIB (Division initiation protein)
Mixed, incl. Reproductive process, and Protein of unknown function DUF881: mraZ (Division/cell wall cluster transcriptional repressor MraZ); rsmH (Ribosomal RNA small subunit methyltransferase H); ftsL (Cell division protein FtsL); ALS76811.1 (Hypothetical protein); ALS76812.1 (Hypothetical protein); ALS76813.1 (Small basic protein); ftsA (Cell division protein FtsA); ftsZ (Cell division protein FtsZ); ALS76816.1 (YggS family pyridoxal phosphate enzyme); sepF (Cell division protein SepF); ALS76818.1 (Hypothetical protein); ALS76819.1 (RNA-binding protein); ALS76820.1 (Septum formation initiator)
Mixed, incl. DivIVA domain, and Alanine racemase, N-terminal: ALS76816.1 (YggS family pyridoxal phosphate enzyme); sepF (Cell division protein SepF); ALS76818.1 (Hypothetical protein); ALS76819.1 (RNA-binding protein); ALS76820.1 (Septum formation initiator)
Structural constituent of ribosome: rpsB (30S ribosomal protein S2); ALS73761.1 (50S ribosomal protein L7); rpsO (30S ribosomal protein S15); efp (Elongation factor P); rpsU (30S ribosomal protein S21); rpsT (30S ribosomal protein S20); rpmA (50S ribosomal protein L27); rplU (50S ribosomal protein L21); rplT (50S ribosomal protein L20); rpmI (50S ribosomal protein L35); rpsD (30S ribosomal protein S4); map (Methionine aminopeptidase); rpsI (30S ribosomal protein S9); rplM (50S ribosomal protein L13); rplQ (50S ribosomal protein L17); rpsK (30S ribosomal protein S11); rpsM (30S ribosomal protein S13); rpmJ (50S ribosomal protein L36); infA (Translation initiation factor IF-1); secY (Preprotein translocase subunit SecY); rplO (50S ribosomal protein L15); rpmD (50S ribosomal protein L30); rpsE (30S ribosomal protein S5); rplR (50S ribosomal protein L18); rplF (50S ribosomal protein L6); rpsH (30S ribosomal protein S8); rplE (50S ribosomal protein L5); rplX (50S ribosomal protein L24); rplN (50S ribosomal protein L14); rpsQ (30S ribosomal protein S17); rpmC (50S ribosomal protein L29); rplP (50S ribosomal protein L16); rpsC (30S ribosomal protein S3); rplV (50S ribosomal protein L22); rpsS (30S ribosomal protein S19); rplB (50S ribosomal protein L2); rplW (50S ribosomal protein L23); rplD (50S ribosomal protein L4); rplC (50S ribosomal protein L3); rpsJ (30S ribosomal protein S10); fusA (Elongation factor G); rpsG (30S ribosomal protein S7); rpsL (30S ribosomal protein S12); rplL (50S ribosomal protein L7/L12); rplJ (50S ribosomal protein L10); rplA (50S ribosomal protein L1); rplK (50S ribosomal protein L11); rpmG (50S ribosomal protein L33); gltX (glutamate--tRNA ligase); rplY (50S ribosomal protein L25/general stress protein Ctc); rpmH (50S ribosomal protein L34); rpsF (30S ribosomal protein S6); rpsR (30S ribosomal protein S18); rplI (50S ribosomal protein L9); rpmG-2 (50S ribosomal protein L33); rpsN (30S ribosomal protein S14); rpmE (50S ribosomal protein L31); rpmB (50S ribosomal protein L28); rpsP (30S ribosomal protein S16); rplS (50S ribosomal protein L19)
Mixed, incl. Protein of unknown function DUF881, and SpoVT-AbrB domain: mraZ (Division/cell wall cluster transcriptional repressor MraZ); rsmH (Ribosomal RNA small subunit methyltransferase H); ftsL (Cell division protein FtsL); ALS76811.1 (Hypothetical protein); ALS76812.1 (Hypothetical protein); ALS76813.1 (Small basic protein)
Cell morphogenesis, and ATP binding protein MinD/FleN: ALS74289.1 (Septum site-determining protein MinD); minC (Septum site-determining protein MinC); ALS74291.1 (Rod shape-determining protein MreD); ALS74292.1 (Rod shape-determining protein MreC); ALS76961.1 (Rod shape-determining protein MreB)
rRNA-binding: rpsB (30S ribosomal protein S2); ALS73761.1 (50S ribosomal protein L7); rpsD (30S ribosomal protein S4); rpsK (30S ribosomal protein S11); rpsM (30S ribosomal protein S13); infA (Translation initiation factor IF-1); secY (Preprotein translocase subunit SecY); rplO (50S ribosomal protein L15); rpmD (50S ribosomal protein L30); rpsE (30S ribosomal protein S5); rplR (50S ribosomal protein L18); rplF (50S ribosomal protein L6); rpsH (30S ribosomal protein S8); rplE (50S ribosomal protein L5); rplX (50S ribosomal protein L24); rplN (50S ribosomal protein L14); rpsQ (30S ribosomal protein S17); rpmC (50S ribosomal protein L29); rplP (50S ribosomal protein L16); rpsC (30S ribosomal protein S3); rplV (50S ribosomal protein L22); rpsS (30S ribosomal protein S19); rplB (50S ribosomal protein L2); rplW (50S ribosomal protein L23); rplD (50S ribosomal protein L4); rplC (50S ribosomal protein L3); rpsJ (30S ribosomal protein S10); rpsG (30S ribosomal protein S7); rpsL (30S ribosomal protein S12); rpsN (30S ribosomal protein S14)
Mixed, incl. Peptidoglycan muralytic activity, and Peptidase M23: ALS73918.1 (Hypothetical protein); ALS74269.1 (N-acetylmuramoyl-L-alanine amidase); ALS74563.1 (Cell wall hydrolase); ALS74947.1 (Hypothetical protein); ALS75073.1 (Rhomboid family intramembrane serine protease); ALS75294.1 (Peptidoglycan hydrolase); ALS75585.1 (Hypothetical protein); ALS75687.1 (Peptidase M23); ALS76004.1 (Hypothetical protein); ALS76296.1 (Hypothetical protein); ALS76297.1 (Hypothetical protein); ALS76300.1 (Hypothetical protein); ALS76393.1 (Peptidoglycan hydrolase); ALS76619.2 (Hypothetical protein); ftsE (Cell division ATP-binding protein FtsE); ALS76662.1 (Cell division protein FtsX); ALS76663.1 (Peptidase M23)
Mixed, incl. Peptidase M23, and NlpC/P60 family: ALS74947.1 (Hypothetical protein); ALS75294.1 (Peptidoglycan hydrolase); ALS75585.1 (Hypothetical protein); ALS75687.1 (Peptidase M23); ALS76004.1 (Hypothetical protein); ALS76296.1 (Hypothetical protein); ALS76297.1 (Hypothetical protein); ALS76393.1 (Peptidoglycan hydrolase); ALS76619.2 (Hypothetical protein); ftsE (Cell division ATP-binding protein FtsE); ALS76662.1 (Cell division protein FtsX); ALS76663.1 (Peptidase M23)
Single-species biofilm formation, and 3D domain: ALS75687.1 (Peptidase M23); ALS76004.1 (Hypothetical protein); ftsE (Cell division ATP-binding protein FtsE); ALS76662.1 (Cell division protein FtsX); ALS76663.1 (Peptidase M23)
Ami_3, and Serine-type endopeptidase activity: ALS73918.1 (Hypothetical protein); ALS74269.1 (N-acetylmuramoyl-L-alanine amidase); ALS74563.1 (Cell wall hydrolase); ALS75073.1 (Rhomboid family intramembrane serine protease); ALS76300.1 (Hypothetical protein)
Small ribosomal subunit, and rRNA-binding: rpsB (30S ribosomal protein S2); rpsD (30S ribosomal protein S4); rpsK (30S ribosomal protein S11); rpsM (30S ribosomal protein S13); rpsE (30S ribosomal protein S5); rpsH (30S ribosomal protein S8); rpsQ (30S ribosomal protein S17); rpsC (30S ribosomal protein S3); rpsS (30S ribosomal protein S19); rplD (50S ribosomal protein L4); rpsJ (30S ribosomal protein S10); rpsG (30S ribosomal protein S7); rpsL (30S ribosomal protein S12); rpsN (30S ribosomal protein S14)
Mixed, incl. Exoribonuclease activity, and Asp/Glu racemase: ALS74324.1 (Hypothetical protein); ALS74325.1 (Hypothetical protein); ALS74326.1 (Non-canonical purine NTP pyrophosphatase); rph (Ribonuclease PH); murI (Glutamate racemase); ALS74328.1 (MarR family transcriptional regulator); ALS74329.1 (Thioesterase); ALS74341.1 (Hypothetical protein); mutS2 (Recombination and DNA strand exchange inhibitor protein); ALS74343.1 (Hypothetical protein); ALS74344.1 (Hypothetical protein); ALS74345.1 (Cell division protein ZapA); rnhC (Ribonuclease HIII); rnr (Ribonuclease R)
Mixed, incl. Exoribonuclease activity, and Asp/Glu racemase: ALS74326.1 (Non-canonical purine NTP pyrophosphatase); rph (Ribonuclease PH); murI (Glutamate racemase); ALS74328.1 (MarR family transcriptional regulator); ALS74329.1 (Thioesterase); rnr (Ribonuclease R)
rRNA-binding: rpsD (30S ribosomal protein S4); rpsM (30S ribosomal protein S13); rpsE (30S ribosomal protein S5); rpsH (30S ribosomal protein S8); rpsQ (30S ribosomal protein S17); rpsC (30S ribosomal protein S3); rplD (50S ribosomal protein L4); rpsJ (30S ribosomal protein S10)
Mixed, incl. Ribonuclease HII, and Toxin biosynthetic process: ALS74341.1 (Hypothetical protein); mutS2 (Recombination and DNA strand exchange inhibitor protein); ALS74343.1 (Hypothetical protein); ALS74344.1 (Hypothetical protein); ALS74345.1 (Cell division protein ZapA); rnhC (Ribonuclease HIII)
Mixed, incl. Queuosine metabolic process, and Holliday junction helicase complex: ALS74256.1 (SAM-dependent methyltransferase); mltG (Hypothetical protein); ALS74257.1 (Hypothetical protein); ALS74258.1 (Crossover junction endodeoxyribonuclease RuvA); ALS76959.1 (Hypothetical protein); recD2 (Hypothetical protein); ALS74261.1 (Hypothetical protein); mnmA (tRNA(5-methylaminomethyl-2-thiouridylate)- methyltransferase); ALS74264.1 (Rrf2 family transcriptional regulator); ALS74265.1 (Recombinase RarA); tgt (Queuine tRNA-ribosyltransferase); queA (S-adenosylmethionine:tRNA ribosyltransferase-isomerase); ruvB (ATP-dependent DNA helicase RuvB); ruvA (Holliday junction ATP-dependent DNA helicase RuvA); ALS74281.1 (Transcriptional regulator); ALS74390.1 (NADPH:quinone reductase); queC (7-cyano-7-deazaguanine synthase); ALS74392.1 (6-carboxy-5,6,7,8-tetrahydropterin synthase); queE (7-carboxy-7-deazaguanine synthase); ALS74639.1 (Multidrug ABC transporter ATP-binding protein); ALS74640.1 (Hypothetical protein); ALS74642.1 (A/G-specific adenine glycosylase); ALS74643.1 (Hypothetical protein); ALS74760.1 (Hypothetical protein); queF (7-cyano-7-deazaguanine reductase); AUC31_08885 (Endonuclease); ALS76763.1 (2-nitropropane dioxygenase); ALS76764.1 (Hypothetical protein)
Mostly uncharacterized, incl. RNA capping, and NUDIX domain: ALS74256.1 (SAM-dependent methyltransferase); mltG (Hypothetical protein); ALS74257.1 (Hypothetical protein); ALS74258.1 (Crossover junction endodeoxyribonuclease RuvA); ALS76959.1 (Hypothetical protein); recD2 (Hypothetical protein); ALS74261.1 (Hypothetical protein); mnmA (tRNA(5-methylaminomethyl-2-thiouridylate)- methyltransferase); ALS74264.1 (Rrf2 family transcriptional regulator); ALS74265.1 (Recombinase RarA); ALS74639.1 (Multidrug ABC transporter ATP-binding protein); ALS74640.1 (Hypothetical protein); ALS74642.1 (A/G-specific adenine glycosylase); ALS74643.1 (Hypothetical protein); ALS76763.1 (2-nitropropane dioxygenase); ALS76764.1 (Hypothetical protein)
Mixed, incl. RNA capping, and Lytic transglycosylase activity: ALS74256.1 (SAM-dependent methyltransferase); mltG (Hypothetical protein); ALS74257.1 (Hypothetical protein); ALS74258.1 (Crossover junction endodeoxyribonuclease RuvA); ALS76959.1 (Hypothetical protein); recD2 (Hypothetical protein); ALS74261.1 (Hypothetical protein); mnmA (tRNA(5-methylaminomethyl-2-thiouridylate)- methyltransferase); ALS74264.1 (Rrf2 family transcriptional regulator); ALS74265.1 (Recombinase RarA)
